One subsystem of Minicystis-rosea (paromita98/RECONSTRUCTION-OF-GENOME-SCALE-METABOLIC-MODEL), a genome-scale metabolic model of Minicystis rosea: 21 reactions.

reaction | equation | compartment | EC | gene rule | PMID
UDPglucuronate beta-D-glucuronosyltransferase(acceptor-unspecific) | UDPglucuronate + Estrone <-> UDP + Estrone glucuronide | cytosol | 2.4.1.17 | - | -
UDPglucuronate beta-D-glucuronosyltransferase(acceptor-unspecific) | 2 H+ + 2 UDPglucuronate + Bilirubin -> 2 UDP + Bilirubin-bisglucuronoside | cytosol | 2.4.1.17 | - | -
UDPglucuronate beta-D-glucuronosyltransferase(acceptor-unspecific) | UDPglucuronate + Androsterone <-> UDP + Androsterone glucuronide | cytosol | 2.4.1.17 | - | -
17beta-hydroxysteroid UDP-glucuronosyltransferase | UDPglucuronate + Testosterone <-> UDP + Testosterone glucuronide | cytosol | 2.4.1.17 | - | -
rxn02078 | H+ + UDPglucuronate + Tretin M -> UDP + Retinoyl glucuronide | cytosol | 2.4.1.17 | - | -
UDPglucuronate beta-D-glucuronosyltransferase(acceptor-unspecific) | UDPglucuronate + Estradiol <-> UDP + Estradiol-17beta 3-glucuronide | cytosol | 2.4.1.17 | - | -
UDPglucuronate beta-D-glucuronosyltransferase(acceptor-unspecific) | UDPglucuronate + Etiocholan-3alpha-ol-17-one <-> UDP + Etiocholan-3alpha-ol-17-one 3-glucuronide | cytosol | 2.4.1.17 | - | -
UDPglucuronate beta-D-glucuronosyltransferase(acceptor-unspecific) | UDPglucuronate + 2-Methoxyestrone <-> UDP + 2-Methoxyestrone 3-glucuronide | cytosol | 2.4.1.17 | - | -
UDPglucuronate beta-D-glucuronosyltransferase(acceptor-unspecific) | UDPglucuronate + 2-Methoxyestradiol-17beta <-> UDP + 2-Methoxy-estradiol-17beta 3-glucuronide | cytosol | 2.4.1.17 | - | -
UDPglucuronate beta-D-glucuronosyltransferase(acceptor-unspecific) | UDPglucuronate + Estriol <-> UDP + 16-Glucuronide-estriol | cytosol | 2.4.1.17 | - | -
UDP-glucuronate beta-D-glucuronosyltransferase | UDPglucuronate + Trichloroethanol <-> UDP + Urochloralic acid | cytosol | 2.4.1.17 | - | -
3'-Phosphoadenylylsulfate:phenol sulfotransferase | 3-phosphoadenylylsulfate + Phenol -> H+ + Adenosine 3-5-bisphosphate + Arylsulfate | cytosol | 2.8.2.1 | - | -
rxn11787 | UDPglucuronate + SN-38 <-> UDP + SN-38G | cytosol | 2.4.1.17 | - | -
rxn11789 | UDPglucuronate + Codeine <-> UDP + Codeine-6-glucuronide | cytosol | 2.4.1.17 | - | -
rxn11790 | UDPglucuronate + Morphine <-> UDP + Morphine-3-glucuronide | cytosol | 2.4.1.17 | - | -
rxn11791 | UDPglucuronate + Morphine <-> UDP + Morphine-6-glucuronide | cytosol | 2.4.1.17 | - | -
UDPglucuronate beta-D-glucuronosyltransferase (acceptor-unspecific) | UDPglucuronate + ROH <-> UDP + Glucuronide | cytosol | 2.4.1.17 | - | -
UDP-glucuronate glucuronohydrolase | H2O + UDPglucuronate -> UDP + Glucuronate | cytosol | 2.4.1.17 | - | -
UDP-glucuronate glucuronohydrolase | H2O + UDPglucuronate -> UDP + beta-D-Glucuronic acid | cytosol | 2.4.1.17 | - | -
R09426 | UDPglucuronate + 4-(Methylnitrosamino)-1-(3-pyridyl)-1-butanol <-> UDP + 4-(Methylnitrosamino)-1-(3-pyridyl)-1-butanol glucuronide | cytosol | 2.4.1.17 | - | -
R09427 | H+ + UDPglucuronate + 4-(Methylnitrosamino)-1-(3-pyridyl)-1-butanol <-> UDP + NNAL-N-glucuronide | cytosol | 2.4.1.17 | - | -

Subsystem: melatonin degradation I